# Redox homeostasis > tocopherol biosynthesis > 4-hydroxyphenylpyruvate dioxygenase (HPPD)

Organism: Vaccinium macrocarpon
Source: MapMan bin assignment (PLAZA 5.0)

Genes assigned to this bin (1):
- vmacro04781

Identifier: 10.6.2
Parent bin: Redox homeostasis > tocopherol biosynthesis
